Coenzyme metabolism > tetrahydrofolate metabolism > dihydrofolate reductase
Actinidia chinensis, MapMan bin assignment (PLAZA 5.0)

Identifier: 7.5.5
Parent bin: Coenzyme metabolism > tetrahydrofolate metabolism

Genes assigned to this bin (6):
Actinidia02209 Actinidia00541 Actinidia02222 Actinidia02225 Actinidia02224 Actinidia02217
